A KEGG organism pathway
Organism: Acinetobacter vivianii (Prokaryotes > Bacteria > other Gammaproteobacteria > Acinetobacter)
The steps and any description are KEGG's general ones. This genome's genes are matched to them by orthology.

Reaction sequence 1
1) Catechol => cis,cis-Muconate. Catechol + Oxygen <=> cis,cis-Muconate (R00817, EC 1.13.11.1). Catalysed by catechol 1,2-dioxygenase: catA (LF296_05230).
2) cis,cis-Muconate <=> (S)-5-Oxo-2,5-dihydrofuran-2-acetate (R06989, EC 5.5.1.1). Catalysed by muconate cycloisomerase: LF296_05240.
3) (S)-5-Oxo-2,5-dihydrofuran-2-acetate <=> 2-Oxo-2,3-dihydrofuran-5-acetate (R06990, EC 5.3.3.4). Catalysed by muconolactone D-isomerase: catC (LF296_05235).
4) 2-Oxo-2,3-dihydrofuran-5-acetate => 3-Oxoadipate. 2-Oxo-2,3-dihydrofuran-5-acetate + H2O <=> 3-Oxoadipate (R02991, EC 3.1.1.24). Catalysed by 3-oxoadipate enol-lactonase: pcaD (LF296_05210), pcaD (LF296_10850).

Further reactions
- Cyclohexane-1-carboxylate => trans-4-Hydroxycyclohexanecarboxylate. Cyclohexane-1-carboxylate + 2 Reduced ferredoxin + Oxygen + 2 H+ <=> trans-4-Hydroxycyclohexanecarboxylate + 2 Oxidized ferredoxin + H2O (R13327, EC 1.14.15.40). Catalysed by 3-phenylpropionate/trans-cinnamate dioxygenase ferredoxin reductase component: LF296_11025; ferredoxin, 2Fe-2S: fdx (LF296_06805).
- 3-Oxoadipyl-CoA => Succinyl-CoA + Acetyl-CoA. Succinyl-CoA + Acetyl-CoA <=> CoA + 3-Oxoadipyl-CoA (R00829, EC 2.3.1.16, 2.3.1.174). Catalysed by acetyl-CoA acyltransferase: fadA (LF296_16885); 3-oxoadipyl-CoA thiolase: pcaF (LF296_05215), pcaF (LF296_08265), pcaF (LF296_10860).
- 3,4-Dihydroxybenzoate => 3-Carboxy-cis,cis-muconate. 3,4-Dihydroxybenzoate + Oxygen <=> 3-Carboxy-cis,cis-muconate (R01631, EC 1.13.11.3). Catalysed by protocatechuate 3,4-dioxygenase, alpha subunit: pcaG (LF296_10830); protocatechuate 3,4-dioxygenase, beta subunit: pcaH (LF296_10835).
- 3-Carboxy-cis,cis-muconate => 2-Carboxy-2,5-dihydro-5-oxofuran-2-acetate. 2-Carboxy-2,5-dihydro-5-oxofuran-2-acetate <=> 3-Carboxy-cis,cis-muconate (R03307, EC 5.5.1.2). Catalysed by 3-carboxy-cis,cis-muconate cycloisomerase: LF296_10855.
- 2-Carboxy-2,5-dihydro-5-oxofuran-2-acetate <=> 2-Oxo-2,3-dihydrofuran-5-acetate. 2-Carboxy-2,5-dihydro-5-oxofuran-2-acetate <=> 2-Oxo-2,3-dihydrofuran-5-acetate + CO2 (R03470, EC 4.1.1.44). Catalysed by 4-carboxymuconolactone decarboxylase: LF296_02920, LF296_05415, pcaC (LF296_10840).
- 4-Hydroxybenzoate <=> 3,4-Dihydroxybenzoate. 4-Hydroxybenzoate + Oxygen + NADPH + H+ <=> 3,4-Dihydroxybenzoate + NADP+ + H2O (R01298, EC 1.14.13.2). Catalysed by p-hydroxybenzoate 3-monooxygenase: pobA (LF296_08320).
- 3-Hydroxypimeloyl-CoA => 3-Oxopimeloyl-CoA. 3-Hydroxypimeloyl-CoA + NAD+ <=> 3-Oxopimeloyl-CoA + NADH + H+ (R05305, EC 1.1.1.35). Catalysed by 3-hydroxyacyl-CoA dehydrogenase / enoyl-CoA hydratase / 3-hydroxybutyryl-CoA epimerase: LF296_15245; 3-hydroxyacyl-CoA dehydrogenase / enoyl-CoA hydratase / 3-hydroxybutyryl-CoA epimerase / enoyl-CoA isomerase: fadB (LF296_16880).
- 3-Oxopimeloyl-CoA => Glutaryl-CoA. 3-Oxopimeloyl-CoA + CoA <=> Glutaryl-CoA + Acetyl-CoA (R05586, EC 2.3.1.16). Catalysed by acetyl-CoA acyltransferase: fadA.
- Glutaryl-CoA => Crotonoyl-CoA. Glutaryl-CoA + Electron-transferring flavoprotein <=> Crotonoyl-CoA + Reduced electron-transferring flavoprotein + CO2 (R02488, EC 1.3.8.6). Catalysed by glutaryl-CoA dehydrogenase: LF296_17485.
- Crotonoyl-CoA => (S)-3-Hydroxybutanoyl-CoA. (S)-3-Hydroxybutanoyl-CoA <=> Crotonoyl-CoA + H2O (R03026, EC 4.2.1.17). Catalysed by enoyl-CoA hydratase: LF296_08250, LF296_11205, LF296_17830; 3-hydroxyacyl-CoA dehydrogenase / enoyl-CoA hydratase / 3-hydroxybutyryl-CoA epimerase: LF296_15245; 3-hydroxyacyl-CoA dehydrogenase / enoyl-CoA hydratase / 3-hydroxybutyryl-CoA epimerase / enoyl-CoA isomerase: fadB.
- (S)-3-Hydroxybutanoyl-CoA => Acetoacetyl-CoA. (S)-3-Hydroxybutanoyl-CoA + NADP+ <=> Acetoacetyl-CoA + NADPH + H+ (R01976, EC 1.1.1.157). Catalysed by 3-hydroxybutyryl-CoA dehydrogenase: LF296_05120, LF296_08260, LF296_11215.
- Acetoacetyl-CoA => Acetyl-CoA. 2 Acetyl-CoA <=> CoA + Acetoacetyl-CoA (R00238, EC 2.3.1.16, 2.3.1.9). Catalysed by acetyl-CoA C-acetyltransferase: LF296_06945, LF296_15185, LF296_15240; acetyl-CoA acyltransferase: fadA.
- Benzoate => (1R,6S)-1,6-Dihydroxycyclohexa-2,4-diene-1-carboxylate. Benzoate + NADH + H+ + Oxygen <=> (1R,6S)-1,6-Dihydroxycyclohexa-2,4-diene-1-carboxylate + NAD+ (R05621, EC 1.14.12.10). Catalysed by benzoate/toluate 1,2-dioxygenase subunit alpha: benA (LF296_04300); benzoate/toluate 1,2-dioxygenase subunit beta: benB (LF296_04295); benzoate/toluate 1,2-dioxygenase reductase component: benC (LF296_04290).
- (1R,6S)-1,6-Dihydroxycyclohexa-2,4-diene-1-carboxylate => Catechol. (1R,6S)-1,6-Dihydroxycyclohexa-2,4-diene-1-carboxylate + NAD+ <=> Catechol + NADH + CO2 + H+ (R00813, EC 1.3.1.25). Catalysed by dihydroxycyclohexadiene carboxylate dehydrogenase: benD (LF296_04285).
- Benzoate => (1R,6S)-1,6-Dihydroxycyclohexa-2,4-diene-1-carboxylate. Benzoate + NADPH + H+ + Oxygen <=> (1R,6S)-1,6-Dihydroxycyclohexa-2,4-diene-1-carboxylate + NADP+ (R05622, EC 1.14.12.10). Catalysed by benzoate/toluate 1,2-dioxygenase subunit alpha: benA; benzoate/toluate 1,2-dioxygenase subunit beta: benB; benzoate/toluate 1,2-dioxygenase reductase component: benC.

Other genes on the map
- LF296_05225: 3-oxoacid CoA-transferase subunit
- LF296_10870: 3-oxoacid CoA-transferase subunit
- LF296_11190: 3-oxoacid CoA-transferase subunit
- LF296_05220: 3-oxoacid CoA-transferase subunit
- LF296_10865: 3-oxoacid CoA-transferase subunit
- LF296_11185: 3-oxoacid CoA-transferase subunit

The pathway described above: Benzoate degradation - Acinetobacter vivianii
KEGG pathway aviv00362
Class: Metabolism > Xenobiotics biodegradation and metabolism

Modules complete in this genome
- Benzoate degradation, benzoate => catechol / methylbenzoate => methylcatechol (M00551)
- Catechol ortho-cleavage, catechol => 3-oxoadipate (M00568)
